# Carbon fixation in photosynthetic organisms - Ehrlichia sp. JZT12
KEGG pathway ehj00710
Organism: Ehrlichia sp. JZT12 (Prokaryotes > Bacteria > Alphaproteobacteria > Ehrlichia)
The steps and any description are KEGG's general ones. This genome's genes are matched to them by orthology.
Class: Metabolism > Energy metabolism

## Reductive pentose phosphate cycle (Calvin cycle) (module M00165, partly present)
Step 1: CO2 + D-Ribulose 1,5-bisphosphate => 3-Phospho-D-glycerate. Reaction R00024. No gene is listed for this step.
Step 2: 3-Phospho-D-glycerate => 3-Phospho-D-glyceroyl phosphate. ATP + 3-Phospho-D-glycerate <=> ADP + 3-Phospho-D-glyceroyl phosphate (R01512, EC 2.7.2.3). Catalysed by phosphoglycerate kinase: K6025_00575.
Step 3: 3-Phospho-D-glyceroyl phosphate => D-Glyceraldehyde 3-phosphate. D-Glyceraldehyde 3-phosphate + Orthophosphate + NAD+ <=> 3-Phospho-D-glyceroyl phosphate + NADH + H+ (R01061, EC 1.2.1.12). Catalysed by glyceraldehyde 3-phosphate dehydrogenase (phosphorylating): gap (K6025_00765).
Step 4: D-Glyceraldehyde 3-phosphate <=> Glycerone phosphate (R01015, EC 5.3.1.1). Catalysed by triosephosphate isomerase (TIM): K6025_03115.
Step 5: D-Glyceraldehyde 3-phosphate + Glycerone phosphate => D-Fructose 1,6-bisphosphate. D-Fructose 1,6-bisphosphate <=> Glycerone phosphate + D-Glyceraldehyde 3-phosphate (R01068, EC 4.1.2.13). Catalysed by fructose-bisphosphate aldolase, class I: K6025_00405.
Step 6: D-Fructose 1,6-bisphosphate => D-Fructose 6-phosphate. D-Fructose 1,6-bisphosphate + H2O <=> D-Fructose 6-phosphate + Orthophosphate (R00762, EC 3.1.3.11). Catalysed by fructose-1,6-bisphosphatase II: glpX (K6025_04525).
Step 7: D-Fructose 6-phosphate + D-Glyceraldehyde 3-phosphate <=> D-Erythrose 4-phosphate + D-Xylulose 5-phosphate (R01067, EC 2.2.1.1). Catalysed by transketolase: tkt (K6025_04055).
Step 8: D-Erythrose 4-phosphate + Glycerone phosphate => Sedoheptulose 1,7-bisphosphate. Sedoheptulose 1,7-bisphosphate <=> Glycerone phosphate + D-Erythrose 4-phosphate (R01829, EC 4.1.2.13). Catalysed by fructose-bisphosphate aldolase, class I: K6025_00405.
Step 9: From the product of step 7: D-Erythrose 4-phosphate + D-Fructose 6-phosphate => Sedoheptulose 7-phosphate + D-Glyceraldehyde 3-phosphate. Sedoheptulose 7-phosphate + D-Glyceraldehyde 3-phosphate <=> D-Erythrose 4-phosphate + D-Fructose 6-phosphate (R08575, EC 2.2.1.2). Catalysed by transaldolase: K6025_03515.
Step 10: From the product of step 8: Sedoheptulose 1,7-bisphosphate => Sedoheptulose 7-phosphate. Reaction R01845. No gene is listed for this step.
Step 11: Sedoheptulose 7-phosphate + D-Glyceraldehyde 3-phosphate <=> D-Ribose 5-phosphate + D-Xylulose 5-phosphate (R01641, EC 2.2.1.1). Catalysed by transketolase: tkt.
Step 12: D-Ribose 5-phosphate <=> D-Ribulose 5-phosphate (R01056, EC 5.3.1.6). Catalysed by ribose 5-phosphate isomerase B: rpiB (K6025_03155).
Step 13: From the product of step 11: D-Xylulose 5-phosphate => D-Ribulose 5-phosphate. D-Ribulose 5-phosphate <=> D-Xylulose 5-phosphate (R01529, EC 5.1.3.1). Catalysed by ribulose-phosphate 3-epimerase: rpe (K6025_00465).
Step 14: D-Ribulose 5-phosphate => D-Ribulose 1,5-bisphosphate. Reaction R01523. No gene is listed for this step.

## Further reactions
  Oxaloacetate => (S)-Malate. (S)-Malate + NAD+ <=> Oxaloacetate + NADH + H+ (R00342, EC 1.1.1.37). Catalysed by malate dehydrogenase: mdh (K6025_03140).
  Pyruvate => Phosphoenolpyruvate. ATP + Pyruvate + Orthophosphate <=> AMP + Phosphoenolpyruvate + Diphosphate (R00206, EC 2.7.9.1). Catalysed by pyruvate, orthophosphate dikinase: ppdK (K6025_04640).
